Protoporphyrin-IX biosynthesis in Oceanicoccus sagamiensis

Class: Porphyrin-containing compound metabolism. Proteins placed by automatic annotation (unreviewed entries).

Sub-pathway: 5-aminolevulinate from L-glutamyl-tRNA(Glu)
Step 1 of 2: glutamyl-tRNA reductase (EC 1.2.1.70). Genes: hemA (BST96_11400, A0A1X9NBX1)
  (S)-4-amino-5-oxopentanoate + tRNA(Glu) + NADP(+) = L-glutamyl-tRNA(Glu) + NADPH + H(+) [RHEA:12344]
Step 2 of 2: glutamate-1-semialdehyde 2,1-aminomutase (EC 5.4.3.8). Genes: hemL (BST96_09990, A0A1X9NKD8)
  (S)-4-amino-5-oxopentanoate = 5-aminolevulinate [RHEA:14265]

Sub-pathway: coproporphyrinogen-III from 5-aminolevulinate
Step 1 of 4: porphobilinogen synthase (EC 4.2.1.24). Genes: BST96_09985 (A0A1X9NDE7)
  2 5-aminolevulinate = porphobilinogen + 2 H2O + H(+) [RHEA:24064]
Step 3 of 4: uroporphyrinogen-III synthase (EC 4.2.1.75). Genes: BST96_08480 (A0A1X9NCK3)
  hydroxymethylbilane = uroporphyrinogen III + H2O [RHEA:18965]
Step 4 of 4: uroporphyrinogen decarboxylase (EC 4.1.1.37). Genes: hemE (BST96_08825, A0A1X9NAY7)
  uroporphyrinogen III + 4 H(+) = coproporphyrinogen III + 4 CO2 [RHEA:19865]

Sub-pathway: protoporphyrinogen-IX from coproporphyrinogen-III (AdoMet route)
Step 1 of 1: coproporphyrinogen dehydrogenase (EC 1.3.98.3). Genes: BST96_11805 (A0A1X9NFV9)
  coproporphyrinogen III + 2 S-adenosyl-L-methionine = protoporphyrinogen IX + 2 5'-deoxyadenosine + 2 L-methionine + 2 CO2 [RHEA:15425]

Sub-pathway: protoporphyrinogen-IX from coproporphyrinogen-III (O2 route)
Step 1 of 1: coproporphyrinogen oxidase (EC 1.3.3.3). Genes: hemF (BST96_07925, A0A1X9NC99)
  coproporphyrinogen III + O2 + 2 H(+) = protoporphyrinogen IX + 2 CO2 + 2 H2O [RHEA:18257]

Sub-pathway: protoporphyrin-IX from protoporphyrinogen-IX
Step 1 of 1. Genes: BST96_10000 (A0A1X9NEW6)
  protoporphyrinogen IX + 3 A = protoporphyrin IX + 3 AH2 [RHEA:62000]
